Pyridoxal 5'-phosphate salvage in Streptomyces violaceus subsp. violarus

Class: Cofactor metabolism. Proteins placed by automatic annotation (unreviewed entries).

Sub-pathway: pyridoxal 5'-phosphate from pyridoxine 5'-phosphate
Step 1 of 1: pyridoxal 5'-phosphate synthase (EC 1.4.3.5). Genes: pdxH (FHS41_006566, A0A7W4ZWI2)
  pyridoxine 5'-phosphate + O2 = pyridoxal 5'-phosphate + H2O2 [RHEA:15149]
  pyridoxamine 5'-phosphate + O2 + H2O = pyridoxal 5'-phosphate + H2O2 + NH4(+) [RHEA:15817]
